MapMan bin: Vesicle trafficking > post-Golgi trafficking > clathrin coated vesicle (CCV) machinery > CCV plasma membrane detachment > dynamin (DRP2)
Species: Punica granatum
Database: MapMan bin assignment (PLAZA 5.0)
Identifier: 22.3.1.9.1
Parent bin: Vesicle trafficking > post-Golgi trafficking > clathrin coated vesicle (CCV) machinery > CCV plasma membrane detachment

Genes assigned to this bin (2):
- PGR042G0765
- PGR142G0664
